One subsystem of Alcaligenes sp. CHO6 (Dengtongchu/Genome-metabolic-model), a genome-scale metabolic model of Alcaligenes sp. CHO6: 14 reactions and 2 genes.
The model file names no subsystems; reactions are grouped by the subsystem or pathway that their identifiers have in BiGG, VMH, KEGG or MetaCyc, so a group may be only a fragment of its pathway.

reaction | equation | compartment | EC | gene rule | PMID
1 Pyrroline 2 carboxylate cyclation | 5-Amino-2-oxopentanoate <-> 1-Pyrroline-2-carboxylate + H2O + H+ | cytosol | - | none (spontaneous) | -
Aminopeptidase  Ala His | L alaninylhistidine + H2O -> L-Alanine + L-Histidine | cytosol | - | WP_003800929.1 or WP_003802858.1 | -
Aminopeptidase  Ala Leu | L alaninylleucine + H2O -> L-Alanine + L-Leucine | cytosol | - | WP_003800929.1 or WP_003802858.1 | -
Hydrolysis of Leucylleucine in the small intestine for cellular uptake | H2O + Leucylleucine <-> 2 L-Leucine | cytosol | 3.4.13 | WP_003800929.1 or WP_003802858.1 | -
Aminopeptidase  Ala Thr | L alaninylthreonine + H2O -> L-Alanine + L-Threonine | cytosol | - | WP_003800929.1 or WP_003802858.1 | -
Aminopeptidase  Ala Trp | L alaninyltryptophan + H2O -> L-Alanine + L-Tryptophan | cytosol | - | WP_003800929.1 or WP_003802858.1 | -
Aminopeptidase  Gly Gln | L glycinylglutamine + H2O -> L-Glutamine + Glycine | cytosol | - | WP_003800929.1 or WP_003802858.1 | -
Aminopeptidase  Gly Glu | L glycinylglutamate + H2O -> L-Glutamate + Glycine | cytosol | - | WP_003800929.1 or WP_003802858.1 | -
Aminopeptidase  Gly Met | L Glycinylmethionine + H2O -> Glycine + L-Methionine | cytosol | - | WP_003800929.1 or WP_003802858.1 | -
Aminopeptidase  Gly Ser | L glycinylserine + H2O -> Glycine + L-Serine | cytosol | - | WP_003800929.1 or WP_003802858.1 | -
Aminopeptidase  His Gly | H2O + L histidinylglycine -> Glycine + L-Histidine | cytosol | - | WP_003800929.1 or WP_003802858.1 | -
Aminopeptidase  His His | H2O + L histidinylhistidine -> 2 L-Histidine | cytosol | - | WP_003800929.1 or WP_003802858.1 | -
Hydrolysis of glycylycine for uptake | Glycylglycine + H2O -> 2 Glycine | cytosol | - | WP_003800929.1 or WP_003802858.1 | -
Hydrolysis of glycylphenylalanine | Glycylphenylalanine + H2O -> Glycine + L-Phenylalanine | cytosol | 3.4.11.2 | WP_003800929.1 or WP_003802858.1 | -

Subsystem: Alternate Carbon and Nitrogen source, Dipeptide Metabolism